Pyrimidine salvage in Aciduliprofundum boonei T469

Genome GCF_000025665.1 (Thermoplasmatota); 6 of 11 orthologous groups present.

- Cdd, Cytidine deaminase (COG0295; EC 3.5.4.5): ABOO_RS07020 (WP_008084099.1, 125 aa)
  (1) cytidine + H2O + H(+) = uridine + NH4(+). (2) 2'-deoxycytidine + H2O + H(+) = 2'-deoxyuridine + NH4(+)
- SsnA, Cytosine deaminase (COG0402; EC 3.5.4.1): ABOO_RS03060 (WP_008081995.1, 326 aa), ABOO_RS04065 (WP_008082180.1, 398 aa), ABOO_RS07410 (WP_008084067.1, 405 aa)
  cytosine + H2O + H(+) = uracil + NH4(+)
- Udk, Uridine kinase (COG0572; EC 2.7.1.48): ABOO_RS06720 (WP_008083905.1, 321 aa)
  (1) uridine + ATP = UMP + ADP + H(+). (2) cytidine + ATP = CMP + ADP + H(+)
- DeoA, Thymidine phosphorylase (COG0213; EC 2.4.2.4): ABOO_RS01675 (WP_008084517.1, 506 aa)
  thymidine + phosphate = 2-deoxy-alpha-D-ribose 1-phosphate + thymine
- NrdA, Ribonucleotide reductase alpha subunit (COG0209; EC 1.17.4.1): ABOO_RS04615 (WP_008086411.1, 768 aa), ABOO_RS05860 (WP_148222009.1, 778 aa)
  a 2'-deoxyribonucleoside 5'-diphosphate + [thioredoxin]-disulfide + H2O = a ribonucleoside 5'-diphosphate + [thioredoxin]-dithiol
- Udp, Uridine phosphorylase (COG2820; EC 2.4.2.3): ABOO_RS03000 (WP_008082155.1, 275 aa)
  uridine + phosphate = alpha-D-ribose 1-phosphate + uracil
Not found in this genome: Upp (COG0035), PyrR (COG2065), NrdB (COG0208), Tdk (COG1435), URH1 (COG1957)
